L-lysine degradation via saccharopine pathway in Arenimonas composti TR7-09 = DSM 18010

Class: Amino-acid degradation. Proteins placed by automatic annotation (unreviewed entries).

Sub-pathway: glutaryl-CoA from L-lysine
Step 6 of 6: dihydrolipoyllysine-residue succinyltransferase (EC 2.3.1.61). Genes: P873_00550 (A0A091C2M6)
  N(6)-[(R)-dihydrolipoyl]-L-lysyl-[protein] + succinyl-CoA = N(6)-[(R)-S(8)-succinyldihydrolipoyl]-L-lysyl-[protein] + CoA [RHEA:15213]
